Lysine metabolism in Gilvimarinus chinensis DSM 19667
Subsystem of EMBL GEMs Gilvimarinus chinensis DSM 19667, a genome-scale metabolic model of Gilvimarinus chinensis DSM 19667. It holds 16 reactions and 7 genes.
The model file names no subsystems; reactions are grouped by the subsystem or pathway that their identifiers have in BiGG, VMH, KEGG or MetaCyc, so a group may be only a fragment of its pathway.

reaction | equation | compartment | EC | gene rule | PMID
Lysine oxygenase | L-Lysine + O2 => CO2 + H+ + H2O + 5-Aminopentanamide | cytosol | 1.13.12.2 | - | -
APENTAMAH | H2O + 5-Aminopentanamide => 5-Aminopentanoate + Ammonia | cytosol | 3.5.1.30 | WP_020210451.1 | -
5-aminopentanoate:2-oxoglutarate aminotransferase | 2-Oxoglutarate + 5-Aminopentanoate <=> L-Glutamate + 5-Oxopentanoate | cytosol | 2.6.1.48 | - | -
2 aminoadipate transaminase | L-Glutamate + 2 Oxoadipate <=> 2-Oxoglutarate + L 2 Aminoadipate | cytosol | 2.6.1.39 | - | -
D Lysine2 oxoglutarate aminotransferase | 2-Oxoglutarate + D-Lysine <=> D-Glutamate + 6-Amino-2-oxohexanoate | cytosol | - | - | -
PPD2CSPp spontaneous cyclization reaction | 6-Amino-2-oxohexanoate <=> H2O + Delta1-Piperideine-2-carboxylate | cytosol | - | - | -
L PipecolateNADP 2 oxidoreductase | H+ + NADPH + Delta1-Piperideine-2-carboxylate => NADP+ + L-Pipecolate | cytosol | 1.5.1.21 | - | -
L Pipecolateoxygen 1 6 oxidoreductase | O2 + L-Pipecolate => H+ + Hydrogen peroxide + 2,3,4,5-Tetrahydropyridine-2-carboxylate | cytosol | 1.5.3.7 | - | -
AAPSAS | H+ + H2O + 2,3,4,5-Tetrahydropyridine-2-carboxylate <=> L 2 Aminoadipate 6 semialdehyde | cytosol | 1.2.1.31, 1.4.1.18 | - | -
L-aminoadipate-semialdehyde dehydrogenase (NADH) | H2O + NAD+ + L 2 Aminoadipate 6 semialdehyde => 2 H+ + NADH + L 2 Aminoadipate | cytosol | 1.2.1.31 | - | -
Glutarate-semialdehyde:NAD+ oxidoreductase | H2O + NAD+ + 5-Oxopentanoate => 2 H+ + NADH + Glutarate | cytosol | 1.2.1.20 | WP_020207706.1 or WP_020209737.1 or WP_020209900.1 | -
Glutaryl-CoA synthetase | ATP + CoA + Glutarate => ADP + Phosphate + Glutaryl-CoA | cytosol | 6.2.1.6 | WP_020209266.1 | -
Glutaryl-CoA dehydrogenase (citosol) | FAD + H+ + Glutaryl-CoA => Crotonoyl-CoA + CO2 + FADH2 | cytosol | 1.3.99.7 | - | -
Lysine racemase | L-Lysine <=> D-Lysine | cytosol | 5.1.1.9 | - | -
2 Oxoadipatelipoamde 2 oxidoreductase decarboxylating and acceptor succinylating | H+ + 2 Oxoadipate + Lipoamide => CO2 + S-Glutaryldihydrolipoamide | cytosol | 1.2.4.2 | WP_020209263.1 | -
Glutaryl CoAdihydrolipoamide S succinyltransferase | CoA + S-Glutaryldihydrolipoamide => Dihydrolipoamide + Glutaryl-CoA | cytosol | 2.3.1.61 | WP_020209262.1 | -